2781983.3 (emmamglass/ProbioticsAndWomensHealth): Drug metabolism - other enzymes
Organism: Brachybacterium epidermidis
11 reactions and 16 genes.
The model file names no subsystems; reactions are grouped by the subsystem or pathway that their identifiers have in BiGG, VMH, KEGG or MetaCyc, so a group may be only a fragment of its pathway.
Identifiers like bsau:DWV08_03655 are KEGG genes, often of other species, which seem to stand in for this genome's matching genes.

- PRPP + 6-Methylmercaptopurine <=> 6-Methylthioinosine-5'-monophosphate + PPi + H+ in the cytosol. 6-Methylthiopurine 5'-Monophosphate Ribonucleotide:Diphosphate Phospho-D-Ribosyltransferase (EC 2.4.2.8), encoded by bsau:DWV08_03655.
- Mercaptopurine + PRPP <=> 6-Thioinosine 5'-monophosphate + PPi + H+ in the cytosol. 6-Thioinosine 5'-Monophosphate:Diphosphate Phospho-D-Ribosyltransferase (EC 2.4.2.8), encoded by bsau:DWV08_03655.
- NAD + H2O + 6-Thioinosine 5'-monophosphate <=> 6-Thioxanthine 5'-monophosphate + NADH + H+ in the cytosol. 6-thioinosine 5'-monophosphate:NAD+ oxidoreductase (EC 1.1.1.205), encoded by cuh:BJN34_10355 or bsau:DWV08_01625 or bgg:CFK41_12590 or bsau:DWV08_01870 or tpep:A0127_03025.
- H2O + ATP + L-Glutamine + 6-Thioxanthine 5'-monophosphate <=> 6-Thioguanosine monophosphate + PPi + AMP + L-Glutamate + 3 H+ in the cytosol. 6-Thioxanthine 5'-Monophosphate:L-Glutamine Amido-Ligase (Amp-Forming) (EC 6.3.5.2), encoded by aaci:ASQ49_10125 or noo:FE634_13290 or brv:CFK39_07550 or bsau:DWV08_01665.
- Thioguanine + PRPP <=> 6-Thioguanosine monophosphate + PPi + H+ in the cytosol. 6-Thioguanosine Monophosphate:Diphosphate Phospho-D-Ribosyltransferase (EC 2.4.2.8), encoded by bsau:DWV08_03655.
- 5-Fluorodihydrouracil + H2O <=> 2-Fluoro-3-ureidopropionic acid + H+ in the cytosol. 5,6-dihydro-5-fluorouracil amidohydrolase (EC 3.5.2.2), encoded by bgq:X265_32295.
- 5'-Deoxy-5-fluorocytidine + H2O + H+ <=> Doxifluridine + NH3 in the cytosol. 5'-deoxy-5-fluorocytidine aminohydrolase (EC 3.5.4.5), encoded by dva:DAD186_15480.
- 5-FU + 5-Deoxyribose-1-phosphate => Phosphate + Doxifluridine in the cytosol. 5'-deoxy-5-fluorouridine:phosphate deoxy-alpha-D-ribosyltransferase (EC 2.4.2.4), encoded by brr:C1N80_08295.
- deoxyribose-1-phosphate + 5-FU => Floxuridine + Phosphate in the cytosol. 5-fluorodeoxyuridine:phosphate deoxy-alpha-D-ribosyltransferase (EC 2.4.2.4), encoded by brr:C1N80_08295.
- Floxuridine + ATP <=> 5-Fluorodeoxyuridine monophosphate + ADP + H+ in the cytosol. ATP:5-fluorodeoxyuridine 5'-phosphotransferase (EC 2.7.1.21), encoded by brx:BH708_04365.
- 5-Fluorouridine + ATP <=> 5-Fluorouridine monophosphate + ADP + H+ in the cytosol. ATP:5-fluorouridine 5'-phosphotransferase (EC 2.7.1.48), encoded by brx:BH708_06830 or dfs:HGD76_05400.